Organism: Amborella trichopoda
Source: MapMan bin assignment (PLAZA 5.0)

Histone (9):
ATR0073G020, ATR0222G018, ATR0487G008, ATR0582G100, ATR0681G240, ATR0706G097, ATR0712G067, ATR0730G051, ATR1136G016

Histone (6):
ATR0559G089, ATR0559G100, ATR0559G124, ATR0559G160, ATR0564G282, ATR1152G045

Histone (9):
ATR0580G189, ATR0661G362, ATR0733G249, ATR0693G238, ATR0580G119, ATR0763G010, ATR0693G067, ATR0580G404, ATR0681G252

MapMan bin: Chromatin organisation > chromatin structure > DNA wrapping
Identifier: 12.1.1
Parent bin: Chromatin organisation > chromatin structure
Child terms with annotated genes: Chromatin organisation > chromatin structure > DNA wrapping > histone (H2A) (9); Chromatin organisation > chromatin structure > DNA wrapping > histone (H2B) (6); Chromatin organisation > chromatin structure > DNA wrapping > histone (H4) (9)
